Organism: Williopsis jadinii. Proteins placed by automatic annotation (unreviewed entries).

Sub-pathway: protein N(6)-(lipoyl)lysine from octanoyl-[acyl-carrier-protein]
Step 1 of 2: lipoyl(octanoyl) transferase (EC 2.3.1.181). Genes: CYBJADRAFT_172452 (A0A1E4S4M4)
  octanoyl-[ACP] + L-lysyl-[protein] = N(6)-octanoyl-L-lysyl-[protein] + holo-[ACP] + H(+) [RHEA:17665]
Step 2 of 2: lipoyl synthase (EC 2.8.1.8). Genes: CYBJADRAFT_168333 (A0A0H5CC22)
  [[Fe-S] cluster scaffold protein carrying a second [4Fe-4S](2+) cluster] + N(6)-octanoyl-L-lysyl-[protein] + 2 oxidized [2Fe-2S]-[ferredoxin] + 2 S-adenosyl-L-methionine + 4 H(+) = [[Fe-S] cluster scaffold protein] + N(6)-[(R)-dihydrolipoyl]-L-lysyl-[protein] + 4 Fe(3+) + 2 hydrogen sulfide + 2 5'-deoxyadenosine + 2 L-methionine + 2 reduced [2Fe-2S]-[ferredoxin] [RHEA:16585]

Pathway: protein lipoylation via endogenous pathway (protein modification) in Williopsis jadinii.
